# Cell cycle organisation > DNA replication > preinitiation > origin recognition complex > component ORC4

Organism: Oryza alta
Source: MapMan bin assignment (PLAZA 5.0)

Genes assigned to this bin (2):
- GWHGAZTO004425
- GWHGAZTO056761

Identifier: 13.2.1.1.4
Parent bin: Cell cycle organisation > DNA replication > preinitiation > origin recognition complex
